Protein biosynthesis > translation initiation > Pre-Initiation Complex (PIC) module > eIF3 mRNA-to-PIC binding complex > component eIF3d
Oryza sativa Japonica Group, MapMan bin assignment (MapMan store resource 541)

Identifier: 17.3.1.3.4
Parent bin: Protein biosynthesis > translation initiation > Pre-Initiation Complex (PIC) module > eIF3 mRNA-to-PIC binding complex

Genes assigned to this bin (1):
- LOC4339634 (eukaryotic translation initiation factor 3 subunit D)
